KDO(2)-lipid A biosynthesis in Zeimonas arvi

Class: Glycolipid biosynthesis. Proteins placed by automatic annotation (unreviewed entries).

Other members. Genes: acpP (FHP08_07020, A0A5C8P180)
